Organism: Thinocorus orbignyianus. Proteins placed by automatic annotation (unreviewed entries).

Sub-pathway: creatine from L-arginine and glycine
Step 1 of 2: glycine amidinotransferase (EC 2.1.4.1). Genes: Gatm (THIORB_R12111, A0A7L1XI98)
  L-arginine + glycine = guanidinoacetate + L-ornithine [RHEA:13201]

Pathway: creatine biosynthesis (amine and polyamine biosynthesis) in Thinocorus orbignyianus.
